Pathway: Cysteine and methionine metabolism - Salmonella sp. SSDFZ69
KEGG pathway salz00270
Organism: Salmonella sp. SSDFZ69 (Prokaryotes > Bacteria > Enterobacteria > Salmonella)
Projected from a reference pathway through KEGG orthologs, so not all of it need apply to this organism.
Class: Metabolism > Amino acid metabolism

Cysteine and methionine are sulfur-containing amino acids. Cysteine is synthesized from serine through different pathways in different organism groups. In bacteria and plants, cysteine is converted from serine (via acetylserine) by transfer of hydrogen sulfide. In animals, methionine-derived homocysteine is used as sulfur source and its condensation product with serine (cystathionine) is converted to cysteine. Cysteine is metabolized to pyruvate in multiple routes. Methionine is an essential amino acid, which animals cannot synthesize. In bacteria and plants, methionine is synthesized from aspartate. S-Adenosylmethionine (SAM), synthesized from methionine and ATP, is a methyl group donor in many important transfer reactions including DNA methylation for regulation of gene expression. SAM may also be used to regenerate methionine in the methionine salvage pathway.

## Methionine biosynthesis, aspartate => homoserine => methionine (module M00017, complete in this genome)
Step 1: L-Aspartate => 4-Phospho-L-aspartate. ATP + L-Aspartate <=> ADP + 4-Phospho-L-aspartate (R00480, EC 2.7.2.4). Catalysed by aspartate kinase: lysC (EOS98_21220); bifunctional aspartokinase / homoserine dehydrogenase 1: EOS98_19230; bifunctional aspartokinase / homoserine dehydrogenase 2: EOS98_21805.
Step 2: 4-Phospho-L-aspartate => L-Aspartate 4-semialdehyde. L-Aspartate 4-semialdehyde + Orthophosphate + NADP+ <=> 4-Phospho-L-aspartate + NADPH + H+ (R02291, EC 1.2.1.11). Catalysed by aspartate-semialdehyde dehydrogenase: asd (EOS98_01615).
Step 3: L-Aspartate 4-semialdehyde <=> L-Homoserine. L-Homoserine + NAD+ <=> L-Aspartate 4-semialdehyde + NADH + H+ (R01773, EC 1.1.1.3). Catalysed by bifunctional aspartokinase / homoserine dehydrogenase 1: EOS98_19230; bifunctional aspartokinase / homoserine dehydrogenase 2: EOS98_21805. Alternatively: L-Homoserine + NADP+ <=> L-Aspartate 4-semialdehyde + NADPH + H+ (R01775, EC 1.1.1.3). Catalysed by bifunctional aspartokinase / homoserine dehydrogenase 1: EOS98_19230; bifunctional aspartokinase / homoserine dehydrogenase 2: EOS98_21805.
Step 4: L-Homoserine <=> O-Succinyl-L-homoserine. Succinyl-CoA + L-Homoserine <=> CoA + O-Succinyl-L-homoserine (R01777, EC 2.3.1.46). Catalysed by homoserine O-succinyltransferase/O-acetyltransferase: EOS98_21420.
Step 5: O-Succinyl-L-homoserine => L-Cystathionine. O-Succinyl-L-homoserine + L-Cysteine <=> L-Cystathionine + Succinate (R03260, EC 2.5.1.48). Catalysed by cystathionine gamma-synthase: EOS98_21810.
Step 6: From the product of step 3: L-Homoserine => O-Phospho-L-homoserine. ATP + L-Homoserine <=> ADP + O-Phospho-L-homoserine (R01771, EC 2.7.1.39). Catalysed by homoserine kinase: EOS98_19225.
Step 7: O-Phospho-L-homoserine => L-Cystathionine. Reaction R13363. No gene is listed for this step.
Step 8: L-Cystathionine => L-Homocysteine. L-Cystathionine + H2O <=> L-Homocysteine + Ammonia + Pyruvate (R01286, EC 4.4.1.13). Catalysed by cysteine-S-conjugate beta-lyase: EOS98_03515; cysteine-S-conjugate beta-lyase: EOS98_11630, EOS98_12135.
Step 9: L-Homocysteine => L-Methionine. 5-Methyltetrahydrofolate + L-Homocysteine <=> Tetrahydrofolate + L-Methionine (R00946, EC 2.1.1.13). Catalysed by 5-methyltetrahydrofolate--homocysteine methyltransferase: EOS98_21390. Alternatively: 5-Methyltetrahydropteroyltri-L-glutamate + L-Homocysteine <=> Tetrahydropteroyltri-L-glutamate + L-Methionine (R04405, EC 2.1.1.14). Catalysed by 5-methyltetrahydropteroyltriglutamate--homocysteine methyltransferase: EOS98_22505.

## Cysteine biosynthesis, serine => cysteine (module M00021, complete in this genome)
Step 1: L-Serine <=> O-Acetyl-L-serine. L-Serine + Acetyl-CoA <=> O-Acetyl-L-serine + CoA (R00586, EC 2.3.1.30). Catalysed by serine O-acetyltransferase: EOS98_00740.
Step 2: O-Acetyl-L-serine + Hydrogen sulfide => L-Cysteine. O-Acetyl-L-serine + Hydrogen sulfide <=> L-Cysteine + Acetate (R00897, EC 2.5.1.47). Catalysed by cysteine synthase: EOS98_16810, cysK (EOS98_06815).

## Cysteine biosynthesis, methionine => cysteine (module M00609, partly present)
Step 1: L-Methionine => S-Adenosyl-L-methionine. Orthophosphate + Diphosphate + S-Adenosyl-L-methionine <=> ATP + L-Methionine + H2O (R00177, EC 2.5.1.6). Catalysed by S-adenosylmethionine synthetase: metK (EOS98_03915).
Step 2: S-Adenosyl-L-methionine => S-Adenosyl-L-homocysteine. Reaction R10404. No gene is listed for this step.
Step 3: S-Adenosyl-L-homocysteine => S-Ribosyl-L-homocysteine. S-Adenosyl-L-homocysteine + H2O <=> S-Ribosyl-L-homocysteine + Adenine (R00194, EC 3.2.2.9). Catalysed by adenosylhomocysteine nucleosidase: mtnN (EOS98_18170).
Step 4: S-Ribosyl-L-homocysteine => L-Homocysteine. S-Ribosyl-L-homocysteine <=> (S)-4,5-Dihydroxypentane-2,3-dione + L-Homocysteine (R01291, EC 4.4.1.21). Catalysed by S-ribosylhomocysteine lyase: EOS98_05430.
Step 5: L-Homocysteine => L-Cystathionine. Reaction R10305. No gene is listed for this step.
Step 6: L-Cystathionine <=> L-Cysteine. Reaction R01001. No gene is listed for this step.

## Further reactions
* S-Adenosyl-L-methionine => S-Adenosylmethioninamine. S-Adenosyl-L-methionine + H+ <=> S-Adenosylmethioninamine + CO2 (R00178, EC 4.1.1.50). Catalysed by S-adenosylmethionine decarboxylase: EOS98_18385.
* S-Adenosylmethioninamine => 5'-Methylthioadenosine. S-Adenosylmethioninamine + Putrescine <=> 5'-Methylthioadenosine + Spermidine (R01920, EC 2.5.1.16). Catalysed by spermidine synthase: EOS98_18380.
* 5'-Methylthioadenosine => 5-Methylthio-D-ribose. 5'-Methylthioadenosine + H2O <=> Adenine + 5-Methylthio-D-ribose (R01401, EC 3.2.2.9). Catalysed by adenosylhomocysteine nucleosidase: mtnN.
* 5'-Methylthioadenosine => S-Methyl-5-thio-D-ribose 1-phosphate. 5'-Methylthioadenosine + Orthophosphate <=> Adenine + S-Methyl-5-thio-D-ribose 1-phosphate (R01402, EC 2.4.2.28). Catalysed by purine-nucleoside/S-methyl-5'-thioadenosine phosphorylase / adenosine deaminase: pgeF (EOS98_05885).
* 4-Methylthio-2-oxobutanoic acid => L-Methionine. 4-Methylthio-2-oxobutanoic acid + L-Glutamate <=> L-Methionine + 2-Oxoglutarate (R07396, EC 2.6.1.57). Catalysed by aromatic-amino-acid transaminase: EOS98_21080.
* S-Adenosyl-L-methionine => S-Adenosyl-L-homocysteine. S-Adenosyl-L-methionine + DNA cytosine <=> S-Adenosyl-L-homocysteine + 5-Methylcytosine in DNA (R04858, EC 2.1.1.37). Catalysed by DNA (cytosine-5)-methyltransferase 1: EOS98_09155, EOS98_23750.
* L-Homoserine => O-Acetyl-L-homoserine. Acetyl-CoA + L-Homoserine <=> CoA + O-Acetyl-L-homoserine (R01776, EC 2.3.1.31). Catalysed by homoserine O-succinyltransferase/O-acetyltransferase: EOS98_21420.
* O-Acetyl-L-homoserine => L-Homocysteine. O-Acetyl-L-homoserine + Thiosulfate + Thioredoxin + H+ <=> L-Homocysteine + Sulfite + Thioredoxin disulfide + Acetate (R02026). Catalysed by cystathionine gamma-synthase: EOS98_21810.
* O-Acetyl-L-homoserine => L-Cystathionine. O-Acetyl-L-homoserine + L-Cysteine <=> L-Cystathionine + Acetate (R03217, EC 2.5.1.48). Catalysed by cystathionine gamma-synthase: EOS98_21810.
* O-Succinyl-L-homoserine => 2-Oxobutanoate. O-Succinyl-L-homoserine + H2O <=> 2-Oxobutanoate + Succinate + Ammonia (R00999, EC 2.5.1.48). Catalysed by cystathionine gamma-synthase: EOS98_21810.
* 2-Oxobutanoate <=> (S)-2-Aminobutanoate. (S)-2-Aminobutanoate + 2-Oxoglutarate <=> 2-Oxobutanoate + L-Glutamate (R10991, EC 2.6.1.42). Catalysed by branched-chain amino acid aminotransferase: ilvE (EOS98_22830).
* (S)-2-Aminobutanoate => gamma-L-Glutamyl-L-2-aminobutyrate. ATP + L-Glutamate + (S)-2-Aminobutanoate <=> ADP + Orthophosphate + gamma-L-Glutamyl-L-2-aminobutyrate (R10993, EC 6.3.2.2). Catalysed by glutamate---cysteine ligase: gshA (EOS98_05425).
* gamma-L-Glutamyl-L-2-aminobutyrate => Ophthalmate. ATP + gamma-L-Glutamyl-L-2-aminobutyrate + Glycine <=> ADP + Orthophosphate + Ophthalmate (R10994, EC 6.3.2.3). Catalysed by glutathione synthase: EOS98_03890.
* O-Succinyl-L-homoserine => L-Homocysteine. O-Succinyl-L-homoserine + Hydrogen sulfide <=> L-Homocysteine + Succinate (R01288, EC 2.5.1.48). Catalysed by cystathionine gamma-synthase: EOS98_21810.
* L-Cysteine <=> Pyruvate. L-Cysteine + H2O <=> Hydrogen sulfide + Pyruvate + Ammonia (R00782, EC 4.4.1.13). Catalysed by cysteine-S-conjugate beta-lyase: EOS98_03515; cysteine-S-conjugate beta-lyase: EOS98_11630, EOS98_12135.
* 3-Sulfino-L-alanine => 3-Sulfinylpyruvate. 3-Sulfino-L-alanine + 2-Oxoglutarate <=> 3-Sulfinylpyruvate + L-Glutamate (R02619, EC 2.6.1.1). Catalysed by aspartate aminotransferase: EOS98_14375.
* Mercaptopyruvate => Pyruvate. Mercaptopyruvate + Thioredoxin <=> Hydrogen sulfide + Pyruvate + Thioredoxin disulfide (R03105, EC 2.8.1.2). Catalysed by thiosulfate/3-mercaptopyruvate sulfurtransferase: sseA (EOS98_06285).
* L-Cysteine <=> Mercaptopyruvate. L-Cysteine + 2-Oxoglutarate <=> Mercaptopyruvate + Glutamate (R00896, EC 2.6.1.1). Catalysed by aspartate aminotransferase: EOS98_14375.
* L-Cysteate <=> 3-Sulfopyruvate. L-Cysteate + 2-Oxoglutarate <=> 3-Sulfopyruvate + L-Glutamate (R02433, EC 2.6.1.1). Catalysed by aspartate aminotransferase: EOS98_14375.
* L-Cysteine <=> D-Cysteine (R00903, EC 5.1.1.10). Catalysed by amino-acid racemase: EOS98_04340.
* D-Cysteine => Pyruvate. D-Cysteine + H2O <=> Hydrogen sulfide + Ammonia + Pyruvate (R01874, EC 4.4.1.15). Catalysed by D-cysteine desulfhydrase: EOS98_09340.
* L-Cystine => Thiocysteine. L-Cystine + H2O <=> Pyruvate + Ammonia + Thiocysteine (R02408, EC 4.4.1.13). Catalysed by cysteine-S-conjugate beta-lyase: EOS98_03515; cysteine-S-conjugate beta-lyase: EOS98_11630, EOS98_12135.
* L-Serine => Dehydroalanine. L-Serine <=> Dehydroalanine + H2O (R00590, EC 4.3.1.17). Catalysed by L-serine dehydratase: EOS98_07985, EOS98_10085, EOS98_03090, EOS98_04580.
* O-Phospho-L-serine <=> 3-Phosphonooxypyruvate. O-Phospho-L-serine + 2-Oxoglutarate <=> 3-Phosphonooxypyruvate + L-Glutamate (R04173, EC 2.6.1.52). Catalysed by phosphoserine aminotransferase: serC (EOS98_14485).
* 3-Phosphonooxypyruvate <=> 3-Phospho-D-glycerate. 3-Phospho-D-glycerate + NAD+ <=> 3-Phosphonooxypyruvate + NADH + H+ (R01513, EC 1.1.1.95). Catalysed by D-3-phosphoglycerate dehydrogenase / 2-oxoglutarate reductase: EOS98_04085.
* O-Phospho-L-serine => L-Cysteine. O-Phospho-L-serine + Hydrogen sulfide <=> L-Cysteine + Orthophosphate (R07274, EC 2.5.1.47). Catalysed by cysteine synthase: EOS98_16810, cysK.
* O-Acetyl-L-serine => S-Sulfo-L-cysteine. O-Acetyl-L-serine + Thiosulfate <=> S-Sulfo-L-cysteine + Acetate (R03132, EC 2.5.1.144). Catalysed by S-sulfo-L-cysteine synthase (O-acetyl-L-serine-dependent): cysM (EOS98_06765).
* L-Methionine S-oxide => L-Methionine. L-Methionine + Thioredoxin disulfide + H2O <=> L-Methionine S-oxide + Thioredoxin (R02025, EC 1.8.4.14). Catalysed by L-methionine (R)-S-oxide reductase: EOS98_09985.
* (2R)-3-Sulfolactate <=> 3-Sulfopyruvate. (2R)-3-Sulfolactate + NAD+ <=> 3-Sulfopyruvate + NADH + H+ (R07136, EC 1.1.1.37). Catalysed by malate dehydrogenase: EOS98_02490.

## Modules complete in this genome
* Cysteine biosynthesis, serine => cysteine (M00021)
* Methionine biosynthesis, aspartate => homoserine => methionine (M00017)
